A KEGG organism pathway
Organism: Thauera humireducens Piv1 (Prokaryotes > Bacteria > Betaproteobacteria > Thauera)
Derived from the reference map by orthology, which does not show that the pathway is active here.

Reaction sequence 1
(1) CO2 + D-Ribulose 1,5-bisphosphate => 3-Phospho-D-glycerate. D-Ribulose 1,5-bisphosphate + CO2 + H2O <=> 2 3-Phospho-D-glycerate (R00024, EC 4.1.1.39). Catalysed by ribulose-bisphosphate carboxylase large chain: cbbL (C4PIVTH_2378); ribulose-bisphosphate carboxylase small chain: cbbS (C4PIVTH_2377).
(2) 3-Phospho-D-glycerate => 3-Phospho-D-glyceroyl phosphate. ATP + 3-Phospho-D-glycerate <=> ADP + 3-Phospho-D-glyceroyl phosphate (R01512, EC 2.7.2.3). Catalysed by phosphoglycerate kinase: pgk (C4PIVTH_2372), pgk (C4PIVTH_2388).
(3) 3-Phospho-D-glyceroyl phosphate => D-Glyceraldehyde 3-phosphate. D-Glyceraldehyde 3-phosphate + Orthophosphate + NAD+ <=> 3-Phospho-D-glyceroyl phosphate + NADH + H+ (R01061, EC 1.2.1.12). Catalysed by glyceraldehyde 3-phosphate dehydrogenase (phosphorylating): epd (C4PIVTH_2389).
(4) D-Glyceraldehyde 3-phosphate <=> Glycerone phosphate (R01015, EC 5.3.1.1). Catalysed by triosephosphate isomerase (TIM): tpiA (C4PIVTH_2862).
(5) D-Glyceraldehyde 3-phosphate + Glycerone phosphate => D-Fructose 1,6-bisphosphate. D-Fructose 1,6-bisphosphate <=> Glycerone phosphate + D-Glyceraldehyde 3-phosphate (R01068, EC 4.1.2.13). Catalysed by fructose-bisphosphate aldolase, class II: cbbAP (C4PIVTH_2371), cbbA (C4PIVTH_2382).
(6) D-Fructose 1,6-bisphosphate => D-Fructose 6-phosphate. D-Fructose 1,6-bisphosphate + H2O <=> D-Fructose 6-phosphate + Orthophosphate (R00762, EC 3.1.3.11). Catalysed by fructose-1,6-bisphosphatase I / sedoheptulose-1,7-bisphosphatase: fbp (C4PIVTH_2375); fructose-1,6-bisphosphatase I: fbp (C4PIVTH_0402).
(7) D-Fructose 6-phosphate + D-Glyceraldehyde 3-phosphate <=> D-Erythrose 4-phosphate + D-Xylulose 5-phosphate (R01067, EC 2.2.1.1). Catalysed by transketolase: tktA (C4PIVTH_2373), tktA (C4PIVTH_2390).
(8) D-Erythrose 4-phosphate + Glycerone phosphate => Sedoheptulose 1,7-bisphosphate. Sedoheptulose 1,7-bisphosphate <=> Glycerone phosphate + D-Erythrose 4-phosphate (R01829, EC 4.1.2.13). Catalysed by fructose-bisphosphate aldolase, class II: cbbAP, cbbA.
(9) From the product of step 7: D-Erythrose 4-phosphate + D-Fructose 6-phosphate => Sedoheptulose 7-phosphate + D-Glyceraldehyde 3-phosphate. Sedoheptulose 7-phosphate + D-Glyceraldehyde 3-phosphate <=> D-Erythrose 4-phosphate + D-Fructose 6-phosphate (R08575, EC 2.2.1.2). Catalysed by transaldolase: tal (C4PIVTH_4090).
(10) From the product of step 8: Sedoheptulose 1,7-bisphosphate => Sedoheptulose 7-phosphate. Sedoheptulose 1,7-bisphosphate + H2O <=> Sedoheptulose 7-phosphate + Orthophosphate (R01845, EC 3.1.3.11, 3.1.3.37). Catalysed by fructose-1,6-bisphosphatase I / sedoheptulose-1,7-bisphosphatase: fbp.
(11) Sedoheptulose 7-phosphate + D-Glyceraldehyde 3-phosphate <=> D-Ribose 5-phosphate + D-Xylulose 5-phosphate (R01641, EC 2.2.1.1). Catalysed by transketolase: tktA.
(12) D-Ribose 5-phosphate <=> D-Ribulose 5-phosphate (R01056, EC 5.3.1.6). Catalysed by ribose 5-phosphate isomerase A: rpiA (C4PIVTH_2399).
(13) From the product of step 11: D-Xylulose 5-phosphate => D-Ribulose 5-phosphate. D-Ribulose 5-phosphate <=> D-Xylulose 5-phosphate (R01529, EC 5.1.3.1). Catalysed by ribulose-phosphate 3-epimerase: rpe (C4PIVTH_0575).
(14) D-Ribulose 5-phosphate => D-Ribulose 1,5-bisphosphate. ATP + D-Ribulose 5-phosphate <=> ADP + D-Ribulose 1,5-bisphosphate (R01523, EC 2.7.1.19). Catalysed by phosphoribulokinase: prkB (C4PIVTH_2374), prkB (C4PIVTH_2391).

Reaction sequence 2
(1) Phosphoenolpyruvate + CO2 => Oxaloacetate. Orthophosphate + Oxaloacetate <=> H2O + Phosphoenolpyruvate + CO2 (R00345, EC 4.1.1.31). Catalysed by phosphoenolpyruvate carboxylase: ppc (C4PIVTH_2295).
(2) Oxaloacetate => (S)-Malate. (S)-Malate + NAD+ <=> Oxaloacetate + NADH + H+ (R00342, EC 1.1.1.37). Catalysed by malate dehydrogenase: mdh (C4PIVTH_3337).

Further reactions
(S)-Malate <=> Pyruvate + CO2. (S)-Malate + NADP+ <=> Pyruvate + CO2 + NADPH + H+ (R00216, EC 1.1.1.40). Catalysed by malate dehydrogenase (oxaloacetate-decarboxylating)(NADP+): maeB (C4PIVTH_2105), maeB (C4PIVTH_2227).

Name of this pathway: Carbon fixation in photosynthetic organisms - Thauera humireducens Piv1
KEGG pathway thau00710
Class: Metabolism > Energy metabolism

Modules complete in this genome
CAM (Crassulacean acid metabolism), dark (M00168)
Reductive pentose phosphate cycle (Calvin cycle) (M00165)
